Organism: Marixanthomonas spongiae. Proteins placed by automatic annotation (unreviewed entries).

Member: tRNA (guanine(46)-N(7))-methyltransferase (EC 2.1.1.33). Genes: trmB (DDV96_10210, A0A2U0HZB5)
  guanosine(46) in tRNA + S-adenosyl-L-methionine = N(7)-methylguanosine(46) in tRNA + S-adenosyl-L-homocysteine [RHEA:42708]

Pathway: N(7)-methylguanine-tRNA biosynthesis (trna modification) in Marixanthomonas spongiae.
